# C5-Branched dibasic acid metabolism - Owenweeksia hongkongensis
KEGG pathway oho00660
Organism: Owenweeksia hongkongensis (Prokaryotes > Bacteria > Bacteroidota > Owenweeksia)
Projected from a reference pathway through KEGG orthologs, so not all of it need apply to this organism.
Class: Metabolism > Carbohydrate metabolism

## Isoleucine biosynthesis, pyruvate => 2-oxobutanoate (module M00535, partly present)
Step 1: Pyruvate => (R)-2-Methylmalate. Reaction R07399. No gene is listed for this step.
Step 2: (R)-2-Methylmalate <=> 2-Methylmaleate. (R)-2-Methylmalate <=> 2-Methylmaleate + H2O (R03896, EC 4.2.1.35). Catalysed by 3-isopropylmalate/(R)-2-methylmalate dehydratase large subunit: Oweho_2470; 3-isopropylmalate/(R)-2-methylmalate dehydratase small subunit: Oweho_2471.
Step 3: 2-Methylmaleate <=> D-erythro-3-Methylmalate. 2-Methylmaleate + H2O <=> D-erythro-3-Methylmalate (R03898, EC 4.2.1.35). Catalysed by 3-isopropylmalate/(R)-2-methylmalate dehydratase large subunit: Oweho_2470; 3-isopropylmalate/(R)-2-methylmalate dehydratase small subunit: Oweho_2471.
Step 4: D-erythro-3-Methylmalate <=> 2-Oxobutanoate. 2-Oxobutanoate + CO2 + NADH + H+ <=> D-erythro-3-Methylmalate + NAD+ (R00994, EC 1.1.1.85). Catalysed by 3-isopropylmalate dehydrogenase: Oweho_2472.

## Further reactions
* Itaconate <=> Itaconyl-CoA. ATP + Itaconate + CoA <=> ADP + Orthophosphate + Itaconyl-CoA (R02404, EC 6.2.1.5). Catalysed by succinyl-CoA synthetase alpha subunit: Oweho_0795; succinyl-CoA synthetase beta subunit: Oweho_0814.
